L-proline biosynthesis in Ascodesmis nigricans

Class: Amino-acid biosynthesis. Proteins placed by automatic annotation (unreviewed entries).

Sub-pathway: L-glutamate 5-semialdehyde from L-glutamate
Step 2 of 2: glutamate-5-semialdehyde dehydrogenase (EC 1.2.1.41). Genes: EX30DRAFT_336998 (A0A4S2N5W8)
  L-glutamate 5-semialdehyde + phosphate + NADP(+) = L-glutamyl 5-phosphate + NADPH + H(+) [RHEA:19541]

Sub-pathway: L-glutamate 5-semialdehyde from L-ornithine
Step 1 of 1: ornithine aminotransferase (EC 2.6.1.13). Genes: EX30DRAFT_368462 (A0A4S2N7M9)
  a 2-oxocarboxylate + L-ornithine = L-glutamate 5-semialdehyde + an L-alpha-amino acid [RHEA:13877]
